Transport, Inner Membrane in Nakamurella lactea DSM 19367
Subsystem of EMBL GEMs Nakamurella lactea DSM 19367, a genome-scale metabolic model of Nakamurella lactea DSM 19367. It holds 113 reactions and 88 genes.
The model file names no subsystems; reactions are grouped by the subsystem or pathway that their identifiers have in BiGG, VMH, KEGG or MetaCyc, so a group may be only a fragment of its pathway.

- 1,2-Diacyl-sn-glycerol (didodecanoyl, n-C12:0) [periplasm] -> 1,2-Diacyl-sn-glycerol (didodecanoyl, n-C12:0) [cytosol]. 1,2 diacylglycerol transport via flipping (periplasm to cytoplasm, n-C12:0), no gene assigned.
- 1,2-Diacyl-sn-glycerol (ditetradecanoyl, n-C14:0) [periplasm] -> 1,2-Diacyl-sn-glycerol (ditetradecanoyl, n-C14:0) [cytosol]. 1,2 diacylglycerol transport via flipping (periplasm to cytoplasm, n-C14:0), no gene assigned.
- 1,2-Diacyl-sn-glycerol (ditetradec-7-enoyl, n-C14:1) [periplasm] -> 1,2-Diacyl-sn-glycerol (ditetradec-7-enoyl, n-C14:1) [cytosol]. 1,2 diacylglycerol transport via flipping (periplasm to cytoplasm, n-C14:1), no gene assigned.
- 1,2-Diacyl-sn-glycerol (dihexadec-9-enoyl, n-C16:1) [periplasm] -> 1,2-Diacyl-sn-glycerol (dihexadec-9-enoyl, n-C16:1) [cytosol]. 1,2 diacylglycerol transport via flipping (periplasm to cytoplasm, n-C16:1), no gene assigned.
- 1,2-Diacyl-sn-glycerol (dioctadecanoyl, n-C18:0) [periplasm] -> 1,2-Diacyl-sn-glycerol (dioctadecanoyl, n-C18:0) [cytosol]. 1,2 diacylglycerol transport via flipping (periplasm to cytoplasm, n-C18:0), no gene assigned.
- 1,2-Diacyl-sn-glycerol (dioctadec-11-enoyl, n-C18:1) [periplasm] -> 1,2-Diacyl-sn-glycerol (dioctadec-11-enoyl, n-C18:1) [cytosol]. 1,2 diacylglycerol transport via flipping (periplasm to cytoplasm, n-C18:1), no gene assigned.
- 2-Acyl-sn-glycero-3-phosphoethanolamine (n-C12:0) [periplasm] -> 2-Acyl-sn-glycero-3-phosphoethanolamine (n-C12:0) [cytosol]. 2-Acyl-sn-glycero-3-phosphoethanolamine (n-C12:0) transporter via facilitated diffusion (periplasm), no gene assigned.
- 2-Acyl-sn-glycero-3-phosphoethanolamine (n-C14:0) [periplasm] -> 2-Acyl-sn-glycero-3-phosphoethanolamine (n-C14:0) [cytosol]. 2-Acyl-sn-glycero-3-phosphoethanolamine (n-C14:0) transporter via facilitated diffusion (periplasm), no gene assigned.
- 2-Acyl-sn-glycero-3-phosphoethanolamine (n-C14:1) [periplasm] -> 2-Acyl-sn-glycero-3-phosphoethanolamine (n-C14:1) [cytosol]. 2-Acyl-sn-glycero-3-phosphoethanolamine (n-C14:1) transporter via facilitated diffusion (periplasm), no gene assigned.
- 2-Acyl-sn-glycero-3-phosphoethanolamine (n-C16:0) [periplasm] -> 2-Acyl-sn-glycero-3-phosphoethanolamine (n-C16:0) [cytosol]. 2-Acyl-sn-glycero-3-phosphoethanolamine (n-C16:0) transporter via facilitated diffusion (periplasm), no gene assigned.
- 2-Acyl-sn-glycero-3-phosphoethanolamine (n-C16:1) [periplasm] -> 2-Acyl-sn-glycero-3-phosphoethanolamine (n-C16:1) [cytosol]. 2-Acyl-sn-glycero-3-phosphoethanolamine (n-C16:1) transporter via facilitated diffusion (periplasm), no gene assigned.
- 2-Acyl-sn-glycero-3-phosphoethanolamine (n-C18:0) [periplasm] -> 2-Acyl-sn-glycero-3-phosphoethanolamine (n-C18:0) [cytosol]. 2-Acyl-sn-glycero-3-phosphoethanolamine (n-C18:0) transporter via facilitated diffusion (periplasm), no gene assigned.
- 2-Acyl-sn-glycero-3-phosphoethanolamine (n-C18:1) [periplasm] -> 2-Acyl-sn-glycero-3-phosphoethanolamine (n-C18:1) [cytosol]. 2-Acyl-sn-glycero-3-phosphoethanolamine (n-C18:1) transporter via facilitated diffusion (periplasm), no gene assigned.
- 2-Acyl-sn-glycero-3-phosphoglycerol (n-C14:1) [periplasm] -> 2-Acyl-sn-glycero-3-phosphoglycerol (n-C14:1) [cytosol]. 2-Acyl-sn-glycero-3-phosphoglycerol (n-C14:1) transporter via facilitated diffusion (periplasm), no gene assigned.
- 2-Acyl-sn-glycero-3-phosphoglycerol (n-C16:0) [periplasm] -> 2-Acyl-sn-glycero-3-phosphoglycerol (n-C16:0) [cytosol]. 2-Acyl-sn-glycero-3-phosphoglycerol (n-C16:0) transporter via facilitated diffusion (periplasm), no gene assigned.
- 2-Acyl-sn-glycero-3-phosphoglycerol (n-C16:1) [periplasm] -> 2-Acyl-sn-glycero-3-phosphoglycerol (n-C16:1) [cytosol]. 2-Acyl-sn-glycero-3-phosphoglycerol (n-C16:1) transporter via facilitated diffusion (periplasm), no gene assigned.
- 2-Acyl-sn-glycero-3-phosphoglycerol (n-C18:0) [periplasm] -> 2-Acyl-sn-glycero-3-phosphoglycerol (n-C18:0) [cytosol]. 2-Acyl-sn-glycero-3-phosphoglycerol (n-C18:0) transporter via facilitated diffusion (periplasm), no gene assigned.
- H+ [periplasm] + 2-Dehydro-D-gluconate [periplasm] -> H+ [cytosol] + 2-Dehydro-D-gluconate [cytosol]. 2DHGLCNkt tpp, no gene assigned.
- H+ [periplasm] + 4-Hydroxyphenylacetate [periplasm] -> H+ [cytosol] + 4-Hydroxyphenylacetate [cytosol]. 4 hydroxyphenylacetate transport in via proton symport periplasm, encoded by WP_029136732.1 or WP_051265351.1.
- O-Acetyl-L-serine [cytosol] -> O-Acetyl-L-serine [periplasm]. O-Acetyl-L-serine export via facilitated transport, encoded by WP_051267202.1.
- Adenine [periplasm] + H+ [periplasm] <-> Adenine [cytosol] + H+ [cytosol]. Adenine transport via proton symport (reversible) (periplasm), encoded by WP_084614662.1.
- ATP [cytosol] + H2O [cytosol] + D-Alanyl-D-alanine [periplasm] -> ADP [cytosol] + D-Alanyl-D-alanine [cytosol] + H+ [cytosol] + Phosphate [cytosol]. D-alanyl-D-alanine (DalaDala) transport via ABC system (periplasm), encoded by (WP_029136356.1 and WP_037366000.1 and WP_051267063.1 and WP_084614090.1 and WP_084614179.1) or (WP_029136356.1 and WP_051267063.1 and WP_084614090.1 and WP_084614179.1 and WP_084614624.1) or (WP_029137124.1 and WP_029137126.1 and WP_029138698.1 and WP_037364647.1 and WP_084614179.1) or (WP_029137124.1 and WP_029138698.1 and WP_037364647.1 and WP_084614179.1 and WP_084614458.1).
- Phosphoenolpyruvate [cytosol] + L-Ascorbate [periplasm] -> L-ascorbate-6-phosphate [cytosol] + Pyruvate [cytosol]. L-ascorbate transport via PEP:Pyr PTS (periplasm), no gene assigned.
- L-Asparagine [periplasm] + H+ [periplasm] <-> L-Asparagine [cytosol] + H+ [cytosol]. L-asparagine reversible transport via proton symport (periplasm), encoded by WP_051266932.1.
- L-Aspartate [periplasm] + 3 H+ [periplasm] -> L-Aspartate [cytosol] + 3 H+ [cytosol]. L-asparate transport via proton symport (3 H) (periplasm), encoded by WP_029137002.1.
- L-Aspartate [periplasm] + H+ [periplasm] -> L-Aspartate [cytosol] + H+ [cytosol]. L-aspartate transport in via proton symport (periplasm), encoded by WP_084613954.1.
- Phosphoenolpyruvate [cytosol] + Cellobiose [extracellular space] -> Pyruvate [cytosol] + 6pgg c [cytosol]. Cellobiose transport via PEPPyr PTS, no gene assigned.
- ATP [cytosol] + H2O [cytosol] + Cys-Gly [periplasm] -> ADP [cytosol] + Cys-Gly [cytosol] + H+ [cytosol] + Phosphate [cytosol]. L-Cysteinylglycine (Cys-Gly) transport via ABC system (periplasm), encoded by (WP_029137124.1 and WP_029137126.1 and WP_029138698.1 and WP_037364647.1 and WP_084614179.1) or (WP_029137124.1 and WP_029138698.1 and WP_037364647.1 and WP_084614179.1 and WP_084614458.1).
- ATP [cytosol] + H2O [cytosol] + Cu2+ [periplasm] -> ADP [cytosol] + Cu2+ [cytosol] + H+ [cytosol] + Phosphate [cytosol]. Copper transport via ABC system (periplasm) (EC 3.6.3.4), encoded by WP_037362229.1 or (WP_029135960.1 and WP_051266657.1 and WP_084614603.1).
- D-Alanine [periplasm] + H+ [periplasm] -> D-Alanine [cytosol] + H+ [cytosol]. D-alanine transport in via proton symport (periplasm), no gene assigned.
- ATP [cytosol] + H2O [cytosol] + Ethanesulfonate [periplasm] -> ADP [cytosol] + Ethanesulfonate [cytosol] + H+ [cytosol] + Phosphate [cytosol]. Ethanesulfonate transport via ABC system (periplasm), encoded by WP_029135537.1 and WP_051264955.1 and WP_051267265.1.
- ATP [cytosol] + CoA [cytosol] + H+ [periplasm] + Isobutyrate [periplasm] -> AMP [cytosol] + H+ [cytosol] + Diphosphate [cytosol] + Isobutyryl-CoA [cytosol]. Fatty-acid--CoA ligase (isobutanoate transport via vectoral Co-A coupling), encoded by WP_029137541.1.
- ATP [cytosol] + CoA [cytosol] + Butyrate (n-C4:0) [periplasm] + H+ [periplasm] -> AMP [cytosol] + Butanoyl-CoA [cytosol] + H+ [cytosol] + Diphosphate [cytosol]. Fatty-acid--CoA ligase (butanoate transport via vectoral Co-A coupling), encoded by WP_029137541.1.
- GTP [cytosol] + H2O [cytosol] + Fe3+ [periplasm] -> Fe3+ [cytosol] + GDP [cytosol] + H+ [cytosol] + Phosphate [cytosol]. Iron (III) transport via ABC system (GTP) (periplasm), encoded by WP_029138828.1.
- ATP [cytosol] + Enterochelin [cytosol] + H2O [cytosol] -> ADP [cytosol] + H+ [cytosol] + Phosphate [cytosol] + Enterochelin [periplasm]. Enterochelin transport2 via ABC system periplasm, encoded by WP_029137200.1 or WP_029137754.1.
- Enterochelin [cytosol] + H+ [periplasm] -> H+ [cytosol] + Enterochelin [periplasm]. Enterochelin transport (secretion), encoded by WP_051267416.1 or WP_084614632.1 or WP_084614666.1.
- Fumarate [periplasm] + 3 H+ [periplasm] -> Fumarate [cytosol] + 3 H+ [cytosol]. Fumarate transport via proton symport (3 H) (periplasm), encoded by WP_029137002.1.
- Succinate [cytosol] + Fumarate [periplasm] <-> Fumarate [cytosol] + Succinate [periplasm]. Succinate:fumarate antiporter (periplasm), encoded by WP_029137002.1.
- 3 H+ [periplasm] + Succinate [periplasm] -> 3 H+ [cytosol] + Succinate [cytosol]. Succintate transport via proton symport (3 H) (periplasm), encoded by WP_029137002.1.
- ATP [cytosol] + H2O [cytosol] + Glycerophosphoglycerol [periplasm] -> ADP [cytosol] + Glycerophosphoglycerol [cytosol] + H+ [cytosol] + Phosphate [cytosol]. Sn-glycerol-3-phosphoglycerol transport via ABC system (periplasm), encoded by WP_029136743.1 and WP_029137591.1 and WP_051264766.1 and WP_051267019.1.
- L-Galactonate [periplasm] + H+ [periplasm] -> L-Galactonate [cytosol] + H+ [cytosol]. L-galactonate transport via proton symport (periplasm), encoded by WP_051265351.1.
- D-Galactose [periplasm] + H+ [periplasm] -> D-Galactose [cytosol] + H+ [cytosol]. D-galactose transport in via proton symport (periplasm), encoded by WP_029137085.1.
- ATP [cytosol] + H2O [cytosol] + D-Glucose [periplasm] -> ADP [cytosol] + D-Glucose [cytosol] + H+ [cytosol] + Phosphate [cytosol]. D-glucose transport via ABC system (periplasm) (EC 3.6.3.17), encoded by WP_029136842.1 and WP_051265360.1 and WP_084614285.1 and WP_084614310.1.
- D-Gluconate [periplasm] + H+ [periplasm] <-> D-Gluconate [cytosol] + H+ [cytosol]. D-gluconate transport via proton symport, reversible (periplasm), encoded by WP_084614305.1.
- D-Glucose [periplasm] + H+ [periplasm] -> D-Glucose [cytosol] + H+ [cytosol]. D-glucose transport in via proton symport (periplasm), encoded by WP_029137085.1 or WP_051265977.1.
- D-Glucuronate [periplasm] + H+ [periplasm] <-> D-Glucuronate [cytosol] + H+ [cytosol]. D-glucuronate transport via proton symport, reversible (periplasm), encoded by WP_051265569.1.
- ATP [cytosol] + H2O [cytosol] + L-Glutamine [periplasm] -> ADP [cytosol] + L-Glutamine [cytosol] + H+ [cytosol] + Phosphate [cytosol]. L-glutamine transport via ABC system (periplasm) (EC 3.6.3.21), encoded by (WP_029136517.1 and WP_037363599.1) or (WP_029136517.1 and WP_051265589.1 and WP_084615014.1) or (WP_029136517.1 and WP_051267676.1 and WP_084615014.1).
- L-Glutamate [periplasm] + H+ [periplasm] <-> L-Glutamate [cytosol] + H+ [cytosol]. L-glutamate transport via proton symport, reversible (periplasm), encoded by WP_084613954.1.
- ATP [cytosol] + H2O [cytosol] + Glycerol 3-phosphate [periplasm] -> ADP [cytosol] + Glycerol 3-phosphate [cytosol] + H+ [cytosol] + Phosphate [cytosol]. Sn-Glycerol 3-phosphate transport via ABC system (periplasm) (EC 3.6.3.20), encoded by WP_029136743.1 and WP_029137591.1 and WP_051264766.1 and WP_051267019.1.
- H2O [periplasm] <-> H2O [cytosol]. H2O transport via diffusion (periplasm), encoded by WP_029138570.1 (can also be spontaneous).
- H2 [periplasm] <-> H2 [cytosol]. Hydrogen transport diffusion (periplasm), spontaneous (no gene).
- ATP [cytosol] + H2O [cytosol] + L-Histidine [periplasm] -> ADP [cytosol] + H+ [cytosol] + L-Histidine [cytosol] + Phosphate [cytosol]. L-histidine transport via ABC system (periplasm) (EC 3.6.3.21), encoded by WP_029136517.1 and WP_037363599.1.
- ATP [cytosol] + H2O [cytosol] + L-Isoleucine [periplasm] -> ADP [cytosol] + H+ [cytosol] + L-Isoleucine [cytosol] + Phosphate [cytosol]. L-isoleucine transport via ABC system (periplasm), encoded by (WP_029135761.1 and WP_029135762.1 and WP_029135763.1 and WP_084614020.1 and WP_084614021.1) or (WP_029135761.1 and WP_029135762.1 and WP_029135763.1 and WP_084614021.1 and WP_084614194.1) or (WP_029135761.1 and WP_029135763.1 and WP_084614021.1 and WP_084614518.1 and WP_084614877.1) or (WP_029135761.1 and WP_029135763.1 and WP_084614021.1 and WP_084614877.1 and WP_084614923.1) or (WP_029135761.1 and WP_051265527.1 and WP_084614021.1 and WP_084614518.1 and WP_084614877.1) or (WP_029135761.1 and WP_051265527.1 and WP_084614021.1 and WP_084614877.1 and WP_084614923.1) or (WP_029135763.1 and WP_029136445.1 and WP_029137412.1 and WP_084614021.1 and WP_084614877.1).
- ATP [cytosol] + H2O [cytosol] + Isethionic acid [periplasm] -> ADP [cytosol] + H+ [cytosol] + Isethionic acid [cytosol] + Phosphate [cytosol]. Isethionate transport via ABC system (periplasm), encoded by WP_029135537.1 and WP_051264955.1 and WP_051267265.1.
- Lactose [cytosol] + H+ [periplasm] -> H+ [cytosol] + Lactose [periplasm]. Lactose transport via proton aniport (periplasm), encoded by WP_037365476.1.
- ATP [cytosol] + H2O [cytosol] + L-Leucine [periplasm] -> ADP [cytosol] + H+ [cytosol] + L-Leucine [cytosol] + Phosphate [cytosol]. L-leucine transport via ABC system (periplasm), encoded by (WP_029135761.1 and WP_029135762.1 and WP_029135763.1 and WP_084614021.1) or (WP_029135761.1 and WP_029135762.1 and WP_029135763.1 and WP_084614020.1 and WP_084614021.1) or (WP_029135761.1 and WP_029135762.1 and WP_029135763.1 and WP_084614021.1 and WP_084614194.1) or (WP_029135761.1 and WP_029135763.1 and WP_084614020.1 and WP_084614021.1 and WP_084614877.1) or (WP_029135761.1 and WP_029135763.1 and WP_084614021.1 and WP_084614518.1 and WP_084614877.1) or (WP_029135761.1 and WP_029135763.1 and WP_084614021.1 and WP_084614877.1 and WP_084614923.1) or (WP_029135761.1 and WP_051265527.1 and WP_084614020.1 and WP_084614021.1 and WP_084614877.1) or (WP_029135761.1 and WP_051265527.1 and WP_084614021.1 and WP_084614518.1 and WP_084614877.1) or (WP_029135761.1 and WP_051265527.1 and WP_084614021.1 and WP_084614877.1 and WP_084614923.1) or (WP_029135763.1 and WP_029136445.1 and WP_029137412.1 and WP_084614021.1 and WP_084614877.1).
- 3 H+ [periplasm] + L-Malate [periplasm] -> 3 H+ [cytosol] + L-Malate [cytosol]. Malate transport via proton symport (3 H) (periplasm), encoded by WP_029137002.1.
- H+ [periplasm] + Mn2+ [periplasm] -> H+ [cytosol] + Mn2+ [cytosol]. Manganese (Mn+2) transport in via proton symport (periplasm), encoded by WP_029137550.1.
- ATP [cytosol] + H2O [cytosol] + 1,2-didodecanoyl-sn-glycerol 3-phosphate [cytosol] -> ADP [cytosol] + H+ [cytosol] + Phosphate [cytosol] + 1,2-didodecanoyl-sn-glycerol 3-phosphate [periplasm]. Phosphatidate transport via ABC system (n-C12:0, periplasm), encoded by WP_029136316.1 or WP_084614983.1.
- ATP [cytosol] + H2O [cytosol] + 1,2-ditetradecanoyl-sn-glycerol 3-phosphate [cytosol] -> ADP [cytosol] + H+ [cytosol] + Phosphate [cytosol] + 1,2-ditetradecanoyl-sn-glycerol 3-phosphate [periplasm]. Phosphatidate transport via ABC system (n-C14:0, periplasm), encoded by WP_029136316.1 or WP_084614983.1.
- ATP [cytosol] + H2O [cytosol] + 1,2-ditetradec-7-enoyl-sn-glycerol 3-phosphate [cytosol] -> ADP [cytosol] + H+ [cytosol] + Phosphate [cytosol] + 1,2-ditetradec-7-enoyl-sn-glycerol 3-phosphate [periplasm]. Phosphatidate transport via ABC system (n-C14:1, periplasm), encoded by WP_029136316.1 or WP_084614983.1.
- ATP [cytosol] + H2O [cytosol] + 1,2-dihexadecanoyl-sn-glycerol 3-phosphate [cytosol] -> ADP [cytosol] + H+ [cytosol] + Phosphate [cytosol] + 1,2-dihexadecanoyl-sn-glycerol 3-phosphate [periplasm]. Phosphatidate transport via ABC system (n-C16:0, periplasm), encoded by WP_029136316.1 or WP_084614983.1.
- ATP [cytosol] + H2O [cytosol] + 1,2-dihexadec-9-enoyl-sn-glycerol 3-phosphate [cytosol] -> ADP [cytosol] + H+ [cytosol] + Phosphate [cytosol] + 1,2-dihexadec-9-enoyl-sn-glycerol 3-phosphate [periplasm]. Phosphatidate transport via ABC system (n-C16:1, periplasm), encoded by WP_029136316.1 or WP_084614983.1.
- ATP [cytosol] + H2O [cytosol] + 1,2-dioctadecanoyl-sn-glycerol 3-phosphate [cytosol] -> ADP [cytosol] + H+ [cytosol] + Phosphate [cytosol] + 1,2-dioctadecanoyl-sn-glycerol 3-phosphate [periplasm]. Phosphatidate transport via ABC system (n-C18:0, periplasm), encoded by WP_029136316.1 or WP_084614983.1.
- ATP [cytosol] + H2O [cytosol] + 1,2-dioctadec-11-enoyl-sn-glycerol 3-phosphate [cytosol] -> ADP [cytosol] + H+ [cytosol] + Phosphate [cytosol] + 1,2-dioctadec-11-enoyl-sn-glycerol 3-phosphate [periplasm]. Phosphatidate transport via ABC system (n-C18:1, periplasm), encoded by WP_029136316.1 or WP_084614983.1.
- Sodium [periplasm] + Phenylacetic acid [periplasm] <-> Sodium [cytosol] + Phenylacetic acid [cytosol]. Phenylacetic acid transport via sodium symport MSF, no gene assigned.
- ATP [cytosol] + H2O [cytosol] + Phosphatidylethanolamine (didodecanoyl, n-C12:0) [cytosol] -> ADP [cytosol] + H+ [cytosol] + Phosphate [cytosol] + Phosphatidylethanolamine (didodecanoyl, n-C12:0) [periplasm]. Phosphatidylethanolamine transport via ABC system (n-C12:0, periplasm), encoded by WP_029136316.1 or WP_029137754.1 or WP_084614983.1.
- ATP [cytosol] + H2O [cytosol] + Phosphatidylethanolamine (ditetradecanoyl, n-C14:0) [cytosol] -> ADP [cytosol] + H+ [cytosol] + Phosphate [cytosol] + Phosphatidylethanolamine (ditetradecanoyl, n-C14:0) [periplasm]. Phosphatidylethanolamine transport via ABC system (n-C14:0, periplasm), encoded by WP_029136316.1 or WP_084614983.1.
- ATP [cytosol] + H2O [cytosol] + Phosphatidylethanolamine (ditetradec-7-enoyl, n-C14:1) [cytosol] -> ADP [cytosol] + H+ [cytosol] + Phosphate [cytosol] + Phosphatidylethanolamine (ditetradec-7-enoyl, n-C14:1) [periplasm]. Phosphatidylethanolamine transport via ABC system (n-C14:1, periplasm), encoded by WP_029136316.1 or WP_084614983.1.
- ATP [cytosol] + H2O [cytosol] + Phosphatidylethanolamine (dihexadecanoyl, n-C16:0) [cytosol] -> ADP [cytosol] + H+ [cytosol] + Phosphate [cytosol] + Phosphatidylethanolamine (dihexadecanoyl, n-C16:0) [periplasm]. Phosphatidylethanolamine transport via ABC system (n-C16:0, periplasm), encoded by WP_029136316.1 or WP_029137754.1 or WP_084614983.1.
- ATP [cytosol] + H2O [cytosol] + Phosphatidylethanolamine (dihexadec-9enoyl, n-C16:1) [cytosol] -> ADP [cytosol] + H+ [cytosol] + Phosphate [cytosol] + Phosphatidylethanolamine (dihexadec-9enoyl, n-C16:1) [periplasm]. Phosphatidylethanolamine transport via ABC system (n-C16:1, periplasm), encoded by WP_029136316.1 or WP_029137754.1 or WP_084614983.1.
- ATP [cytosol] + H2O [cytosol] + Phosphatidylethanolamine (dioctadecanoyl, n-C18:0) [cytosol] -> ADP [cytosol] + H+ [cytosol] + Phosphate [cytosol] + Phosphatidylethanolamine (dioctadecanoyl, n-C18:0) [periplasm]. Phosphatidylethanolamine transport via ABC system (n-C18:0, periplasm), encoded by WP_029136316.1 or WP_029137754.1 or WP_084614983.1.
- ATP [cytosol] + H2O [cytosol] + Phosphatidylethanolamine (dioctadec-11-enoyl, n-C18:1) [cytosol] -> ADP [cytosol] + H+ [cytosol] + Phosphate [cytosol] + Phosphatidylethanolamine (dioctadec-11-enoyl, n-C18:1) [periplasm]. Phosphatidylethanolamine transport via ABC system (n-C18:1, periplasm), encoded by WP_029136316.1 or WP_029137754.1 or WP_084614983.1.
- ATP [cytosol] + H2O [cytosol] + Phosphatidylglycerol (didodecanoyl, n-C12:0) [cytosol] -> ADP [cytosol] + H+ [cytosol] + Phosphate [cytosol] + Phosphatidylglycerol (didodecanoyl, n-C12:0) [periplasm]. Phosphatidylglycerol transport via ABC system (n-C12:0, periplasm), encoded by WP_029136316.1 or WP_084614983.1.
- ATP [cytosol] + H2O [cytosol] + Phosphatidylglycerol (ditetradecanoyl, n-C14:0) [cytosol] -> ADP [cytosol] + H+ [cytosol] + Phosphate [cytosol] + Phosphatidylglycerol (ditetradecanoyl, n-C14:0) [periplasm]. Phosphatidylglycerol transport via ABC system (n-C14:0, periplasm), encoded by WP_029136316.1 or WP_084614983.1.
- ATP [cytosol] + H2O [cytosol] + Phosphatidylglycerol (ditetradec-7-enoyl, n-C14:1) [cytosol] -> ADP [cytosol] + H+ [cytosol] + Phosphate [cytosol] + Phosphatidylglycerol (ditetradec-7-enoyl, n-C14:1) [periplasm]. Phosphatidylglycerol transport via ABC system (n-C14:1, periplasm), encoded by WP_029136316.1 or WP_084614983.1.
- ATP [cytosol] + H2O [cytosol] + Phosphatidylglycerol (dihexadecanoyl, n-C16:0) [cytosol] -> ADP [cytosol] + H+ [cytosol] + Phosphate [cytosol] + Phosphatidylglycerol (dihexadecanoyl, n-C16:0) [periplasm]. Phosphatidylglycerol transport via ABC system (n-C16:0, periplasm), encoded by WP_029136316.1 or WP_084614983.1.
- ATP [cytosol] + H2O [cytosol] + Phosphatidylglycerol (dihexadec-9-enoyl, n-C16:1) [cytosol] -> ADP [cytosol] + H+ [cytosol] + Phosphate [cytosol] + Phosphatidylglycerol (dihexadec-9-enoyl, n-C16:1) [periplasm]. Phosphatidylglycerol transport via ABC system (n-C16:1, periplasm), encoded by WP_029136316.1 or WP_084614983.1.
- ATP [cytosol] + H2O [cytosol] + Phosphatidylglycerol (dioctadecanoyl, n-C18:0) [cytosol] -> ADP [cytosol] + H+ [cytosol] + Phosphate [cytosol] + Phosphatidylglycerol (dioctadecanoyl, n-C18:0) [periplasm]. Phosphatidylglycerol transport via ABC system (n-C18:0, periplasm), encoded by WP_029136316.1 or WP_084614983.1.
- ATP [cytosol] + H2O [cytosol] + Phosphatidylglycerol (dioctadec-11-enoyl, n-C18:1) [cytosol] -> ADP [cytosol] + H+ [cytosol] + Phosphate [cytosol] + Phosphatidylglycerol (dioctadec-11-enoyl, n-C18:1) [periplasm]. Phosphatidylglycerol transport via ABC system (n-C18:1, periplasm), encoded by WP_029136316.1 or WP_084614983.1.
- ATP [cytosol] + H2O [cytosol] + Phosphatidylglycerophosphate (dihexadecanoyl, n-C16:0) [cytosol] -> ADP [cytosol] + H+ [cytosol] + Phosphate [cytosol] + Phosphatidylglycerophosphate (dihexadecanoyl, n-C16:0) [periplasm]. Phosphatidylglycerophosphate transport via ABC system (n-C16:0, periplasm), encoded by WP_029136316.1 or WP_029137754.1 or WP_084614983.1.
- ATP [cytosol] + H2O [cytosol] + Phosphatidylglycerophosphate (dihexadec-9-enoyl, n-C16:1) [cytosol] -> ADP [cytosol] + H+ [cytosol] + Phosphate [cytosol] + Phosphatidylglycerophosphate (dihexadec-9-enoyl, n-C16:1) [periplasm]. Phosphatidylglycerophosphate transport via ABC system (n-C16:1, periplasm), encoded by WP_029136316.1 or WP_029137754.1 or WP_084614983.1.
- ATP [cytosol] + H2O [cytosol] + Protoheme [cytosol] -> ADP [cytosol] + H+ [cytosol] + Phosphate [cytosol] + Protoheme [periplasm]. Protoheme transport via ABC system (periplasm) (EC 3.6.3.41), no gene assigned.
- H2O [cytosol] + Diphosphate [cytosol] -> 2 Phosphate [cytosol] + H+ [periplasm]. Inorganic diphosphatase (one proton translocation) (periplasm) (EC 3.6.1.1), encoded by WP_051266309.1.
- ATP [cytosol] + H2O [cytosol] + L-Prolinylglycine [periplasm] -> ADP [cytosol] + H+ [cytosol] + Phosphate [cytosol] + L-Prolinylglycine [cytosol]. L-Prolinylglycine (Pro-Gly) transport via ABC system (periplasm), encoded by (WP_029137124.1 and WP_029137126.1 and WP_029138698.1 and WP_037364647.1 and WP_084614179.1) or (WP_029137124.1 and WP_029138698.1 and WP_037364647.1 and WP_084614179.1 and WP_084614458.1).
- ATP [cytosol] + H2O [cytosol] + Putrescine [periplasm] -> ADP [cytosol] + H+ [cytosol] + Phosphate [cytosol] + Putrescine [cytosol]. Putrescine transport via ABC system (periplasm) (EC 3.6.3.31), encoded by WP_084614227.1 or (WP_084614225.1 and WP_084614226.1 and WP_084614227.1 and WP_084614228.1).
- ATP [cytosol] + H2O [cytosol] + D-Ribose [periplasm] -> ADP [cytosol] + H+ [cytosol] + Phosphate [cytosol] + D-Ribose [cytosol]. D-ribose transport via ABC system (periplasm) (EC 3.6.3.17), encoded by WP_084614641.1.
- ATP [cytosol] + H2O [cytosol] + Salmochelin-S4 [cytosol] -> ADP [cytosol] + H+ [cytosol] + Phosphate [cytosol] + Salmochelin-S4 [periplasm]. Salmochelin S4 transport via ABC system periplasm, encoded by WP_029137200.1 or WP_029137754.1.
- Phosphoenolpyruvate [cytosol] + Salicin [periplasm] -> Pyruvate [cytosol] + Salicin 6-phosphate [cytosol]. Salicin transport via PEPPyr  periplasm, no gene assigned.
- H+ [periplasm] + Shikimate [periplasm] -> H+ [cytosol] + Shikimate [cytosol]. Shikimate transport in via proton symport (periplasm), encoded by WP_084614482.1.
- H+ [periplasm] + Uracil [periplasm] -> H+ [cytosol] + Uracil [cytosol]. Uracil transport in via proton symport (periplasm), encoded by WP_084614282.1.
- H+ [periplasm] + Uridine [periplasm] <-> H+ [cytosol] + Uridine [cytosol]. Uridine transport in via proton symport (periplasm), no gene assigned.
- ATP [cytosol] + H2O [cytosol] + L-Valine [periplasm] -> ADP [cytosol] + H+ [cytosol] + Phosphate [cytosol] + L-Valine [cytosol]. L-valine transport via ABC system (periplasm), encoded by (WP_029135761.1 and WP_029135762.1 and WP_029135763.1 and WP_084614020.1 and WP_084614021.1) or (WP_029135761.1 and WP_029135762.1 and WP_029135763.1 and WP_084614021.1 and WP_084614194.1) or (WP_029135761.1 and WP_029135763.1 and WP_084614021.1 and WP_084614518.1 and WP_084614877.1) or (WP_029135761.1 and WP_029135763.1 and WP_084614021.1 and WP_084614877.1 and WP_084614923.1) or (WP_029135761.1 and WP_051265527.1 and WP_084614021.1 and WP_084614518.1 and WP_084614877.1) or (WP_029135761.1 and WP_051265527.1 and WP_084614021.1 and WP_084614877.1 and WP_084614923.1) or (WP_029135763.1 and WP_029136445.1 and WP_029137412.1 and WP_084614021.1 and WP_084614877.1).
- L-Arabinose [periplasm] + H+ [periplasm] <-> L-Arabinose [cytosol] + H+ [cytosol]. L-arabinose transport via proton symport (periplasm), encoded by WP_051267540.1.
- L-Arabinose [cytosol] + H+ [periplasm] -> H+ [cytosol] + L-Arabinose [periplasm]. L-arabinose transport via proton antiport (periplasm), encoded by WP_037365476.1.
- ATP [cytosol] + H2O [cytosol] + L-Arginine [periplasm] -> ADP [cytosol] + L-Arginine [cytosol] + H+ [cytosol] + Phosphate [cytosol]. L-arginine transport via ABC system (periplasm) (EC 3.6.3.21), encoded by WP_029136517.1 and WP_037363599.1.
- L-Arginine [cytosol] + H+ [periplasm] -> H+ [cytosol] + L-Arginine [periplasm]. L-arginine transport out via proton antiport (cytoplasm to periplasm), encoded by WP_029138505.1.
- ATP [cytosol] + H2O [cytosol] + L-Cysteine [periplasm] -> ADP [cytosol] + L-Cysteine [cytosol] + H+ [cytosol] + Phosphate [cytosol]. L-cysteine uptake via ABC system (periplasm) (EC 3.6.3.21), encoded by WP_029136570.1 and WP_037362209.1 and WP_037363599.1.
- L-Cysteine [cytosol] -> L-Cysteine [periplasm]. L-cysteine export via facilitated transport, encoded by WP_051267202.1.
- H+ [periplasm] + D Arabinose [periplasm] -> H+ [cytosol] + D Arabinose [cytosol]. D-arabinose transport via proton symport (periplasm), encoded by WP_051267540.1.
- H+ [periplasm] + D Arabinose [cytosol] -> H+ [cytosol] + D Arabinose [periplasm]. D-arabinose transport via proton antiport (periplasm), encoded by WP_029138668.1 or WP_037365476.1.
- GTP [cytosol] + H2O [cytosol] + Fe2+ [periplasm] -> Fe2+ [cytosol] + GDP [cytosol] + H+ [cytosol] + Phosphate [cytosol]. Iron (II) transport via ABC system (GTP) (periplasm), encoded by WP_029138828.1.
- Fe2+ [cytosol] + H+ [periplasm] + Potassium [periplasm] -> H+ [cytosol] + Potassium [cytosol] + Fe2+ [periplasm]. Iron(II) transport out via antiport (periplasm), no gene assigned.
- ATP [cytosol] + Reduced glutathione [cytosol] + H2O [cytosol] -> ADP [cytosol] + H+ [cytosol] + Phosphate [cytosol] + Reduced glutathione [periplasm]. Glutathione export via ABC system (cytoplasm to periplasm), encoded by WP_084614563.1.
- ATP [cytosol] + H2O [cytosol] + Reduced glutathione [periplasm] -> ADP [cytosol] + Reduced glutathione [cytosol] + H+ [cytosol] + Phosphate [cytosol]. Reduced glutathione via ABC system (periplasm), encoded by (WP_029137182.1 and WP_029137216.1 and WP_084614447.1 and WP_084615067.1) or (WP_029137182.1 and WP_029137216.1 and WP_084614707.1 and WP_084615067.1) or (WP_029137182.1 and WP_084614188.1 and WP_084614447.1 and WP_084615067.1) or (WP_029137182.1 and WP_084614188.1 and WP_084614707.1 and WP_084615067.1).
- ATP [cytosol] + H2O [cytosol] + L-Lysine [periplasm] -> ADP [cytosol] + H+ [cytosol] + L-Lysine [cytosol] + Phosphate [cytosol]. L-lysine transport via ABC system (periplasm) (EC 3.6.3.21), encoded by WP_029136517.1 and WP_037363599.1.
- L-Lysine [cytosol] + H+ [periplasm] -> H+ [cytosol] + L-Lysine [periplasm]. L-lysine transport out via proton antiport (cytoplasm to periplasm), encoded by WP_029138505.1 or WP_051265882.1.
- H+ [periplasm] + Melibiose [periplasm] -> H+ [cytosol] + Melibiose [cytosol]. Melibiose transport in via symport (periplasm), no gene assigned.
- Melibiose [cytosol] + H+ [periplasm] -> H+ [cytosol] + Melibiose [periplasm]. Melibiose transport in via antiport (periplasm), encoded by WP_037365476.1.
- ATP [cytosol] + H2O [cytosol] + Spermidine [periplasm] -> ADP [cytosol] + H+ [cytosol] + Phosphate [cytosol] + Spermidine [cytosol]. Spermidine transport via ABC system (periplasm) (EC 3.6.3.31), encoded by WP_084614225.1 and WP_084614226.1 and WP_084614227.1 and WP_084614228.1.
- Spermidine [cytosol] + H+ [periplasm] -> H+ [cytosol] + Spermidine [periplasm]. Spermidine transport out via proton antiport (periplasm), no gene assigned.
- ATP [cytosol] + H2O [cytosol] + L-Threonine [periplasm] -> ADP [cytosol] + H+ [cytosol] + Phosphate [cytosol] + L-Threonine [cytosol]. L-threonine transport via ABC system (periplasm), encoded by (WP_029135761.1 and WP_029135762.1 and WP_029135763.1 and WP_084614020.1 and WP_084614021.1) or (WP_029135761.1 and WP_029135762.1 and WP_029135763.1 and WP_084614021.1 and WP_084614194.1) or (WP_029135761.1 and WP_029135763.1 and WP_084614021.1 and WP_084614518.1 and WP_084614877.1) or (WP_029135761.1 and WP_029135763.1 and WP_084614021.1 and WP_084614877.1 and WP_084614923.1) or (WP_029135761.1 and WP_051265527.1 and WP_084614021.1 and WP_084614518.1 and WP_084614877.1) or (WP_029135761.1 and WP_051265527.1 and WP_084614021.1 and WP_084614877.1 and WP_084614923.1).
- L-Threonine [cytosol] + H+ [periplasm] -> H+ [cytosol] + L-Threonine [periplasm]. L-threonine efflux transport via proton antiport (periplasm), encoded by WP_084614371.1.

Genes: WP_029136732.1, WP_051265351.1, WP_051267202.1, WP_084614662.1, WP_029136356.1, WP_037366000.1, WP_051267063.1, WP_084614090.1, WP_084614179.1, WP_084614624.1, WP_029137124.1, WP_029137126.1, WP_029138698.1, WP_037364647.1, WP_084614458.1, WP_051267540.1, WP_037365476.1, WP_029136517.1, WP_037363599.1, WP_029138505.1, WP_051266932.1, WP_029137002.1, WP_084613954.1, WP_037362229.1, WP_029135960.1, WP_051266657.1, WP_084614603.1, WP_029136570.1, WP_037362209.1, WP_029138668.1, WP_029135537.1, WP_051264955.1, WP_051267265.1, WP_029137541.1, WP_029138828.1, WP_029137200.1, WP_029137754.1, WP_051267416.1, WP_084614632.1, WP_084614666.1, WP_029136743.1, WP_029137591.1, WP_051264766.1, WP_051267019.1, WP_029137085.1, WP_029136842.1, WP_051265360.1, WP_084614285.1, WP_084614310.1, WP_084614305.1, WP_051265977.1, WP_051265569.1, WP_051265589.1, WP_084615014.1, WP_051267676.1, WP_084614563.1, WP_029137182.1, WP_029137216.1, WP_084614447.1, WP_084615067.1, WP_084614707.1, WP_084614188.1, WP_029138570.1, WP_029135761.1, WP_029135762.1, WP_029135763.1, WP_084614020.1, WP_084614021.1, WP_084614194.1, WP_084614518.1, WP_084614877.1, WP_084614923.1, WP_051265527.1, WP_029136445.1, WP_029137412.1, WP_051265882.1, WP_029137550.1, WP_029136316.1, WP_084614983.1, WP_051266309.1, WP_084614227.1, WP_084614225.1, WP_084614226.1, WP_084614228.1, WP_084614641.1, WP_084614482.1, WP_084614371.1, WP_084614282.1